EMBL GEMs Gordonia malaquae NBRC 108250: Glycerophospholipid metabolism
Organism: Gordonia malaquae NBRC 108250
40 reactions and 18 genes.
The model file names no subsystems; reactions are grouped by the subsystem or pathway that their identifiers have in BiGG, VMH, KEGG or MetaCyc, so a group may be only a fragment of its pathway.

reaction | equation | compartment | EC | gene rule | PMID
2-acyl-glycerophospho-ethanolamine acyltransferase (n-C14:0) | 2-Acyl-sn-glycero-3-phosphoethanolamine (n-C14:0) + ATP + Tetradecanoate (n-C14:0) → AMP + Phosphatidylethanolamine (ditetradecanoyl, n-C14:0) + Diphosphate | cytosol | - | - | -
2-acyl-glycerophospho-ethanolamine acyltransferase (n-C14:1) | 2-Acyl-sn-glycero-3-phosphoethanolamine (n-C14:1) + ATP + Tetradecenoate (n-C14:1) → AMP + Phosphatidylethanolamine (ditetradec-7-enoyl, n-C14:1) + Diphosphate | cytosol | - | - | -
2-acyl-glycerophospho-ethanolamine acyltransferase (n-C16:1) | 2-Acyl-sn-glycero-3-phosphoethanolamine (n-C16:1) + ATP + Hexadecenoate (n-C16:1) → AMP + Phosphatidylethanolamine (dihexadec-9enoyl, n-C16:1) + Diphosphate | cytosol | - | - | -
Glycerophosphodiester phosphodiesterase (Glycerophosphoglycerol) | Glycerophosphoglycerol + H2O → Glycerol + Glycerol 3-phosphate + H+ | cytosol | 3.1.4.46 | WP_008380864.1 | -
Glycerol-3-phosphate acyltransferase (C12:0) | Dodecanoyl-ACP (n-C12:0ACP) + Glycerol 3-phosphate → 1-dodecanoyl-sn-glycerol 3-phosphate + Acyl carrier protein | cytosol | 2.3.1.15 | - | -
1-tetradecanoyl-sn-glycerol 3-phosphate O-acyltransferase (n-C12:0) | 1-dodecanoyl-sn-glycerol 3-phosphate + Dodecanoyl-ACP (n-C12:0ACP) → Acyl carrier protein + 1,2-didodecanoyl-sn-glycerol 3-phosphate | cytosol | 2.3.1.51 | WP_008378142.1 | -
Glycerol-3-phosphate acyltransferase (C16:0) | Glycerol 3-phosphate + Palmitoyl-ACP (n-C16:0ACP) → 1-hexadecanoyl-sn-glycerol 3-phosphate + Acyl carrier protein | cytosol | 2.3.1.15 | WP_008378863.1 or WP_008381432.1 | -
1-hexadecanoyl-sn-glycerol 3-phosphate O-acyltransferase (n-C16:0) | 1-hexadecanoyl-sn-glycerol 3-phosphate + Palmitoyl-ACP (n-C16:0ACP) → Acyl carrier protein + 1,2-dihexadecanoyl-sn-glycerol 3-phosphate | cytosol | 2.3.1.51 | WP_008376783.1 or WP_008378142.1 or WP_008378865.1 | -
CDP-diacylglycerol synthetase (n-C16:0) | CTP + H+ + 1,2-dihexadecanoyl-sn-glycerol 3-phosphate → CDP-1,2-dihexadecanoylglycerol + Diphosphate | cytosol | 2.7.7.41 | WP_008378430.1 or WP_008382163.1 | -
CDPPT160 | CDP-1,2-dihexadecanoylglycerol + Myo-Inositol → CMP + H+ + Phosphatidyl 1D myo inositol | cytosol | - | WP_008378066.1 | -
Phosphatidylserine syntase (n-C16:0) | CDP-1,2-dihexadecanoylglycerol + L-Serine → CMP + H+ + Phosphatidylserine (dihexadecanoyl, n-C16:0) | cytosol | 2.7.8.8 | WP_008379601.1 | -
Phosphatidylserine decarboxylase (n-C16:0) | H+ + Phosphatidylserine (dihexadecanoyl, n-C16:0) → CO2 + Phosphatidylethanolamine (dihexadecanoyl, n-C16:0) | cytosol | 4.1.1.65 | WP_008379600.1 | -
Phosphatidate phosphatase (n-C16:0) | H2O + 1,2-dihexadecanoyl-sn-glycerol 3-phosphate → 1,2-Diacyl-sn-glycerol (dihexadecanoyl, n-C16:0) + Phosphate | cytosol | 3.1.3.4 | WP_008377787.1 | -
Diacylglycerol kinase (n-C16:0) | 1,2-Diacyl-sn-glycerol (dihexadecanoyl, n-C16:0) + ATP → ADP + H+ + 1,2-dihexadecanoyl-sn-glycerol 3-phosphate | cytosol | 2.7.1.107 | WP_008377472.1 | -
Glycerol-3-phosphate acyltransferase (C18:0) | Glycerol 3-phosphate + Octadecanoyl-ACP (n-C18:0ACP) → 1-octadecanoyl-sn-glycerol 3-phosphate + Acyl carrier protein | cytosol | 2.3.1.15 | WP_008381432.1 | -
1-octadecanoyl-sn-glycerol 3-phosphate O-acyltransferase (n-C18:0) | 1-octadecanoyl-sn-glycerol 3-phosphate + Octadecanoyl-ACP (n-C18:0ACP) → Acyl carrier protein + 1,2-dioctadecanoyl-sn-glycerol 3-phosphate | cytosol | 2.3.1.51 | WP_008378142.1 | -
CDP-diacylglycerol synthetase (n-C18:0) | CTP + H+ + 1,2-dioctadecanoyl-sn-glycerol 3-phosphate → CDP-1,2-dioctadecanoylglycerol + Diphosphate | cytosol | 2.7.7.41 | WP_008382163.1 | -
Phosphatidylserine syntase (n-C18:0) | CDP-1,2-dioctadecanoylglycerol + L-Serine → CMP + H+ + Phosphatidylserine (dioctadecanoyl, n-C18:0) | cytosol | 2.7.8.8 | WP_008379601.1 | -
Phosphatidylserine decarboxylase (n-C18:0) | H+ + Phosphatidylserine (dioctadecanoyl, n-C18:0) → CO2 + Phosphatidylethanolamine (dioctadecanoyl, n-C18:0) | cytosol | 4.1.1.65 | WP_008379600.1 | -
Glycerol-3-phosphate acyltransferase (C18:1) | Glycerol 3-phosphate + Cis-octadec-11-enoyl-[acyl-carrier protein] (n-C18:1) → 1-octadec-11-enoyl-sn-glycerol 3-phosphate + Acyl carrier protein | cytosol | 2.3.1.15 | WP_008381432.1 | -
1-octadec-7-enoyl-sn-glycerol 3-phosphate O-acyltransferase (n-C18:1) | 1-octadec-11-enoyl-sn-glycerol 3-phosphate + Cis-octadec-11-enoyl-[acyl-carrier protein] (n-C18:1) → Acyl carrier protein + 1,2-dioctadec-11-enoyl-sn-glycerol 3-phosphate | cytosol | 2.3.1.51 | WP_008378142.1 | -
Glycerol-3-phosphate dehydrogenase (NAD) | Glycerol 3-phosphate + NAD+ ⇌ Dihydroxyacetone phosphate + H+ + NADH | cytosol | 1.1.1.94 | WP_008379402.1 or WP_008379868.1 or WP_008381123.1 | -
Lysophospholipase L2 (2-acylglycerophosphotidate, n-C12:0) | 2-dodecanoyl-sn-glycerol 3-phosphate + H2O → Dodecanoate (n-C12:0) + Glycerol 3-phosphate + 2 H+ | cytosol | 3.1.1.5 | - | -
2-acyl-glycerophospho-ethanolamine acyltransferase (n-C12:0) | 2-Acyl-sn-glycero-3-phosphoethanolamine (n-C12:0) + ATP + Dodecanoate (n-C12:0) → AMP + Phosphatidylethanolamine (didodecanoyl, n-C12:0) + Diphosphate | cytosol | - | - | -
Lysophospholipase L2 (2-acylglycerophosphotidate, n-C18:1) | 2-octadec-11-enoyl-sn-glycerol 3-phosphate + H2O → Glycerol 3-phosphate + 2 H+ + Octadecenoate (n-C18:1) | cytosol | - | - | -
2-acyl-glycerophospho-ethanolamine acyltransferase (n-C18:1) | 2-Acyl-sn-glycero-3-phosphoethanolamine (n-C18:1) + ATP + Octadecenoate (n-C18:1) → AMP + Phosphatidylethanolamine (dioctadec-11-enoyl, n-C18:1) + Diphosphate | cytosol | - | - | -
Lysophospholipase L2 (2-acylglycerophosphoethanolamine, n-C16:0) | 2-Acyl-sn-glycero-3-phosphoethanolamine (n-C16:0) + H2O → Sn-Glycero-3-phosphoethanolamine + H+ + Hexadecanoate (n-C16:0) | cytosol | 3.1.1.5 | WP_008381010.1 | -
Glycerophosphodiester phosphodiesterase (Glycerophosphoethanolamine) | Sn-Glycero-3-phosphoethanolamine + H2O → Ethanolamine + Glycerol 3-phosphate + H+ | cytosol | 3.1.4.46 | WP_008377570.1 or WP_008380864.1 | -
Lysophospholipase L2 (2-acylglycerophosphoethanolamine, n-C18:0) | 2-Acyl-sn-glycero-3-phosphoethanolamine (n-C18:0) + H2O → Sn-Glycero-3-phosphoethanolamine + H+ + Octadecanoate (n-C18:0) | cytosol | 3.1.1.5 | WP_008381010.1 | -
2-acyl-glycerophospho-glycerol acyltransferase (n-C18:0) | 2-Acyl-sn-glycero-3-phosphoglycerol (n-C18:0) + ATP + Octadecanoate (n-C18:0) → AMP + Phosphatidylglycerol (dioctadecanoyl, n-C18:0) + Diphosphate | cytosol | - | - | -
Phospholipase A1 (phosphatidate, n-C12:0) (periplasm) | H2O + 1,2-didodecanoyl-sn-glycerol 3-phosphate → 2-dodecanoyl-sn-glycerol 3-phosphate + Dodecanoate (n-C12:0) | periplasm | 3.1.1.32 | - | -
Phospholipase A1 (phosphatidate, n-C18:1) (periplasm) | H2O + 1,2-dioctadec-11-enoyl-sn-glycerol 3-phosphate → 2-octadec-11-enoyl-sn-glycerol 3-phosphate + Octadecenoate (n-C18:1) | periplasm | - | - | -
Phospholipase A1 (phosphatidylethanolamine, n-C12:0) (periplasm) | H2O + Phosphatidylethanolamine (didodecanoyl, n-C12:0) → 2-Acyl-sn-glycero-3-phosphoethanolamine (n-C12:0) + Dodecanoate (n-C12:0) + H+ | periplasm | - | - | -
Phospholipase A1 (phosphatidylethanolamine, n-C14:0) (periplasm) | H2O + Phosphatidylethanolamine (ditetradecanoyl, n-C14:0) → 2-Acyl-sn-glycero-3-phosphoethanolamine (n-C14:0) + H+ + Tetradecanoate (n-C14:0) | periplasm | - | - | -
Phospholipase A1 (phosphatidylethanolamine, n-C14:1) (periplasm) | H2O + Phosphatidylethanolamine (ditetradec-7-enoyl, n-C14:1) → 2-Acyl-sn-glycero-3-phosphoethanolamine (n-C14:1) + H+ + Tetradecenoate (n-C14:1) | periplasm | - | - | -
Phospholipase A1 (phosphatidylethanolamine, n-C16:0) (periplasm) | H2O + Phosphatidylethanolamine (dihexadecanoyl, n-C16:0) → 2-Acyl-sn-glycero-3-phosphoethanolamine (n-C16:0) + H+ + Hexadecanoate (n-C16:0) | periplasm | 3.1.1.32 | - | -
Phospholipase A1 (phosphatidylethanolamine, n-C16:1) (periplasm) | H2O + Phosphatidylethanolamine (dihexadec-9enoyl, n-C16:1) → 2-Acyl-sn-glycero-3-phosphoethanolamine (n-C16:1) + H+ + Hexadecenoate (n-C16:1) | periplasm | - | - | -
Phospholipase A1 (phosphatidylethanolamine, n-C18:0) (periplasm) | H2O + Phosphatidylethanolamine (dioctadecanoyl, n-C18:0) → 2-Acyl-sn-glycero-3-phosphoethanolamine (n-C18:0) + H+ + Octadecanoate (n-C18:0) | periplasm | 3.1.1.32 | - | -
Phospholipase A1 (phosphatidylethanolamine, n-C18:1) (periplasm) | H2O + Phosphatidylethanolamine (dioctadec-11-enoyl, n-C18:1) → 2-Acyl-sn-glycero-3-phosphoethanolamine (n-C18:1) + H+ + Octadecenoate (n-C18:1) | periplasm | - | - | -
Phospholipase A1 (phosphatidylglycerol, n-C18:0) (periplasm) | H2O + Phosphatidylglycerol (dioctadecanoyl, n-C18:0) → 2-Acyl-sn-glycero-3-phosphoglycerol (n-C18:0) + H+ + Octadecanoate (n-C18:0) | periplasm | - | - | -